Glycolysis / Gluconeogenesis - Chryseobacterium lactis
KEGG pathway clac00010
Organism: Chryseobacterium lactis (Prokaryotes > Bacteria > Bacteroidota > Chryseobacterium)
The steps and any description are KEGG's general ones. This genome's genes are matched to them by orthology.
Class: Metabolism > Carbohydrate metabolism

Glycolysis is the process of converting glucose into pyruvate and generating small amounts of ATP (energy) and NADH (reducing power). It is a central pathway that produces important precursor metabolites: six-carbon compounds of glucose-6P and fructose-6P and three-carbon compounds of glycerone-P, glyceraldehyde-3P, glycerate-3P, phosphoenolpyruvate, and pyruvate. Acetyl-CoA, another important precursor metabolite, is produced by oxidative decarboxylation of pyruvate. When the enzyme genes of this pathway are examined in completely sequenced genomes, the reaction steps of three-carbon compounds from glycerone-P to pyruvate form a conserved core module, which is found in almost all organisms and which sometimes contains operon structures in bacterial genomes. Gluconeogenesis is a synthesis pathway of glucose from noncarbohydrate precursors. It is essentially a reversal of glycolysis with minor variations of alternative paths.

## Glycolysis (Embden-Meyerhof pathway), glucose => pyruvate (module M00001, complete in this genome)
1. alpha-D-Glucose => alpha-D-Glucose 6-phosphate. ATP + alpha-D-Glucose <=> ADP + alpha-D-Glucose 6-phosphate (R01786, EC 2.7.1.2). Catalysed by glucokinase: EG342_13230; glucokinase: EG342_04855, EG342_06620.
2. alpha-D-Glucose 6-phosphate <=> D-Fructose 6-phosphate (R13199, EC 5.3.1.9). Catalysed by glucose-6-phosphate isomerase: EG342_04050.
3. D-Fructose 6-phosphate => D-Fructose 1,6-bisphosphate. ATP + D-Fructose 6-phosphate <=> ADP + D-Fructose 1,6-bisphosphate (R00756, EC 2.7.1.11). Catalysed by 6-phosphofructokinase 1: pfkA (EG342_01525).
4. D-Fructose 1,6-bisphosphate <=> Glycerone phosphate + D-Glyceraldehyde 3-phosphate (R01068, EC 4.1.2.13). Catalysed by fructose-bisphosphate aldolase, class II: fbaA (EG342_05820), EG342_09320; fructose-bisphosphate aldolase, class I: EG342_04505.
5. Glycerone phosphate <=> D-Glyceraldehyde 3-phosphate. D-Glyceraldehyde 3-phosphate <=> Glycerone phosphate (R01015, EC 5.3.1.1). Catalysed by triosephosphate isomerase (TIM): EG342_13355.
6. D-Glyceraldehyde 3-phosphate <=> 3-Phospho-D-glyceroyl phosphate. D-Glyceraldehyde 3-phosphate + Orthophosphate + NAD+ <=> 3-Phospho-D-glyceroyl phosphate + NADH + H+ (R01061, EC 1.2.1.12, 1.2.1.59). Catalysed by glyceraldehyde 3-phosphate dehydrogenase (phosphorylating): gap (EG342_01530); glyceraldehyde-3-phosphate dehydrogenase (NAD(P)+) (phosphorylating): EG342_04495. Alternatively: D-Glyceraldehyde 3-phosphate + Orthophosphate + NADP+ <=> 3-Phospho-D-glyceroyl phosphate + NADPH + H+ (R01063, EC 1.2.1.59). Catalysed by glyceraldehyde-3-phosphate dehydrogenase (NAD(P)+) (phosphorylating): EG342_04495.
7. 3-Phospho-D-glyceroyl phosphate <=> 3-Phospho-D-glycerate. ATP + 3-Phospho-D-glycerate <=> ADP + 3-Phospho-D-glyceroyl phosphate (R01512, EC 2.7.2.3). Catalysed by phosphoglycerate kinase: pgk (EG342_05395).
8. 3-Phospho-D-glycerate <=> 2-Phospho-D-glycerate. 2-Phospho-D-glycerate <=> 3-Phospho-D-glycerate (R01518, EC 5.4.2.11, 5.4.2.12). Catalysed by 2,3-bisphosphoglycerate-dependent phosphoglycerate mutase: EG342_17695; 2,3-bisphosphoglycerate-independent phosphoglycerate mutase: EG342_16480.
9. 2-Phospho-D-glycerate <=> Phosphoenolpyruvate. 2-Phospho-D-glycerate <=> Phosphoenolpyruvate + H2O (R00658, EC 4.2.1.11). Catalysed by enolase 1/2/3: EG342_08075.
10. Phosphoenolpyruvate => Pyruvate. ATP + Pyruvate <=> ADP + Phosphoenolpyruvate (R00200, EC 2.7.1.40). Catalysed by pyruvate kinase: pyk (EG342_02545).

## Gluconeogenesis, oxaloacetate => fructose-6P (module M00003, complete in this genome)
1. Oxaloacetate => Phosphoenolpyruvate. ATP + Oxaloacetate <=> ADP + Phosphoenolpyruvate + CO2 (R00341, EC 4.1.1.49). Catalysed by phosphoenolpyruvate carboxykinase (ATP): pckA (EG342_07400).
2. Phosphoenolpyruvate <=> 2-Phospho-D-glycerate. Reaction R00658 (EG342_08075), as in step 9 of module M00001.
3. 2-Phospho-D-glycerate <=> 3-Phospho-D-glycerate. Reaction R01518 (EG342_17695, EG342_16480), as in step 8 of module M00001.
4. 3-Phospho-D-glycerate <=> 3-Phospho-D-glyceroyl phosphate. Reaction R01512 (pgk), as in step 7 of module M00001.
5. 3-Phospho-D-glyceroyl phosphate <=> D-Glyceraldehyde 3-phosphate. Reaction R01061 (gap, EG342_04495), as in step 6 of module M00001. Alternatively: Reaction R01063 (EG342_04495), as in step 6 of module M00001.
6. D-Glyceraldehyde 3-phosphate <=> Glycerone phosphate. Reaction R01015 (EG342_13355), as in step 5 of module M00001.
7. Glycerone phosphate + D-Glyceraldehyde 3-phosphate <=> D-Fructose 1,6-bisphosphate. Reaction R01068 (fbaA, EG342_09320, EG342_04505), as in step 4 of module M00001.
8. D-Fructose 1,6-bisphosphate => D-Fructose 6-phosphate. D-Fructose 1,6-bisphosphate + H2O <=> D-Fructose 6-phosphate + Orthophosphate (R00762, EC 3.1.3.11). Catalysed by fructose-1,6-bisphosphatase I: EG342_23945.

## Pyruvate oxidation, pyruvate => acetyl-CoA (module M00307, complete in this genome)
1. Pyruvate + Thiamin diphosphate => 2-(alpha-Hydroxyethyl)thiamine diphosphate. Pyruvate + Thiamin diphosphate <=> 2-(alpha-Hydroxyethyl)thiamine diphosphate + CO2 (R00014, EC 1.2.4.1). Catalysed by pyruvate dehydrogenase E1 component subunit alpha: pdhA (EG342_16650); pyruvate dehydrogenase E1 component subunit beta: EG342_00585.
2. 2-(alpha-Hydroxyethyl)thiamine diphosphate + Enzyme N6-(lipoyl)lysine <=> [Dihydrolipoyllysine-residue acetyltransferase] S-acetyldihydrolipoyllysine + Thiamin diphosphate (R03270, EC 1.2.4.1). Catalysed by pyruvate dehydrogenase E1 component subunit alpha: pdhA; pyruvate dehydrogenase E1 component subunit beta: EG342_00585.
3. [Dihydrolipoyllysine-residue acetyltransferase] S-acetyldihydrolipoyllysine <=> Acetyl-CoA + Enzyme N6-(dihydrolipoyl)lysine. Acetyl-CoA + Enzyme N6-(dihydrolipoyl)lysine <=> CoA + [Dihydrolipoyllysine-residue acetyltransferase] S-acetyldihydrolipoyllysine (R02569, EC 2.3.1.12). Catalysed by pyruvate dehydrogenase E2 component (dihydrolipoyllysine-residue acetyltransferase): EG342_16655.
* Alternative to steps 1-3: Pyruvate => Acetyl-CoA. Pyruvate + CoA + NAD+ <=> Acetyl-CoA + CO2 + NADH + H+ (R00209, EC 1.2.1.104). Catalysed by pyruvate dehydrogenase E1 component subunit alpha: pdhA; pyruvate dehydrogenase E1 component subunit beta: EG342_00585; dihydrolipoyl dehydrogenase: lpdA (EG342_14670), lpdA (EG342_19555), lpdA (EG342_22250); pyruvate dehydrogenase E2 component (dihydrolipoyllysine-residue acetyltransferase): EG342_16655.
4. Enzyme N6-(dihydrolipoyl)lysine <=> Enzyme N6-(lipoyl)lysine. Enzyme N6-(dihydrolipoyl)lysine + NAD+ <=> Enzyme N6-(lipoyl)lysine + NADH + H+ (R07618, EC 1.8.1.4). Catalysed by dihydrolipoyl dehydrogenase: lpdA.

## Further reactions
* alpha-D-Glucose <=> beta-D-Glucose (R01602, EC 5.1.3.3). Catalysed by aldose 1-epimerase: EG342_03345.
* beta-D-Glucose => beta-D-Glucose 6-phosphate. ATP + beta-D-Glucose <=> ADP + beta-D-Glucose 6-phosphate (R01600, EC 2.7.1.2). Catalysed by glucokinase: EG342_13230; glucokinase: EG342_04855, EG342_06620.
* alpha-D-Glucose 6-phosphate <=> beta-D-Glucose 6-phosphate (R02739, EC 5.3.1.9). Catalysed by glucose-6-phosphate isomerase: EG342_04050.
* alpha-D-Glucose 6-phosphate <=> beta-D-Fructose 6-phosphate (R02740, EC 5.3.1.9). Catalysed by glucose-6-phosphate isomerase: EG342_04050.
* D-Glyceraldehyde 3-phosphate => 3-Phospho-D-glycerate. D-Glyceraldehyde 3-phosphate + NADP+ + H2O <=> 3-Phospho-D-glycerate + NADPH + H+ (R01058, EC 1.2.1.9). Catalysed by glyceraldehyde-3-phosphate dehydrogenase (NADP+): EG342_21145.
* Acetate => Acetyl-CoA. ATP + Acetate + CoA <=> AMP + Diphosphate + Acetyl-CoA (R00235, EC 6.2.1.1). Catalysed by acetyl-CoA synthetase: acs (EG342_14850).
* Acetaldehyde <=> Acetate. Acetaldehyde + NAD+ + H2O <=> Acetate + NADH + H+ (R00710, EC 1.2.1.3). Catalysed by aldehyde dehydrogenase (NAD+): EG342_02515, EG342_18010, EG342_19205, EG342_23430.
* Acetaldehyde <=> Acetate. Acetaldehyde + NADP+ + H2O <=> Acetate + NADPH + H+ (R00711, EC 1.2.1.-). Catalysed by aldehyde dehydrogenase: EG342_24245.
* Ethanol <=> Acetaldehyde. Ethanol + NADP+ <=> Acetaldehyde + NADPH + H+ (R00746, EC 1.1.1.2). Catalysed by alcohol dehydrogenase (NADP+): EG342_02150.
* D-Glucose 1-phosphate <=> alpha-D-Glucose 6-phosphate (R00959, EC 5.4.2.2). Catalysed by phosphoglucomutase: EG342_18765.

## Compounds on the reference map, across all species
Pyruvate; Acetyl-CoA; D-Glucose; Acetate; Oxaloacetate; Thiamin diphosphate; Phosphoenolpyruvate; Acetaldehyde; D-Fructose 6-phosphate; D-Glucose 1-phosphate; Glycerone phosphate; D-Glyceraldehyde 3-phosphate; (S)-Lactate; 3-Phospho-D-glycerate; beta-D-Glucose; 3-Phospho-D-glyceroyl phosphate; alpha-D-Glucose; D-Fructose 1,6-bisphosphate; Ethanol; 2-Phospho-D-glycerate; alpha-D-Glucose 6-phosphate; 2,3-Bisphospho-D-glycerate; beta-D-Glucose 6-phosphate; Salicin; 2-(alpha-Hydroxyethyl)thiamine diphosphate; Arbutin; Arbutin 6-phosphate; Salicin 6-phosphate; Enzyme N6-(lipoyl)lysine; Enzyme N6-(dihydrolipoyl)lysine; [Dihydrolipoyllysine-residue acetyltransferase] S-acetyldihydrolipoyllysine

## Modules complete in this genome
* Glycolysis, core module involving three-carbon compounds (M00002)
* Gluconeogenesis, oxaloacetate => fructose-6P (M00003)
* Glycolysis (Embden-Meyerhof pathway), glucose => pyruvate (M00001)
* Pyruvate oxidation, pyruvate => acetyl-CoA (M00307)

## Related pathways
* Citrate cycle (TCA cycle); Pentose phosphate pathway; Starch and sucrose metabolism; Pyruvate metabolism; Propanoate metabolism; Carbon fixation by Calvin cycle
